# Cell cycle organisation > cytokinesis > phragmoplast microtubule organization > microtubule-based motor protein (Kinesin-10)

Organism: Selaginella moellendorffii
Source: MapMan bin assignment (PLAZA 5.0)

Genes assigned to this bin (2):
- SMO137G0194
- SMO134G0266

Identifier: 13.4.3.4
Parent bin: Cell cycle organisation > cytokinesis > phragmoplast microtubule organization
